NAD biosynthesis in Xianfuyuplasma coldseepsis zrk13

Genome GCF_014023125.1 (Mycoplasmota); 5 of 9 orthologous groups present.

- NadC, Nicotinate-nucleotide pyrophosphorylase (COG0157; EC 2.4.2.19): G4Z02_RS09100 (WP_258877708.1, 275 aa)
- PncB, Nicotinate phosphoribosyltransferase (COG1488; EC 6.3.4.21): G4Z02_RS02380 (WP_258878263.1, 480 aa)
- NadD, Nicotinate mononucleotide adenylyltransferase (COG1057; EC 2.7.7.18): G4Z02_RS08095 (WP_258877510.1, 196 aa)
- NadE, NAD+ synthase (COG0171; EC 6.3.1.5): G4Z02_RS08100 (WP_258877511.1, 620 aa)
- PncC, Nicotinamide mononucleotide deamidase (COG1546; EC 3.5.1.42): G4Z02_RS06340 (WP_258877179.1, 408 aa)
Not found in this genome: NadB (COG0029), NadA (COG0379), NadR (COG1056), NadR3 (COG3172)
